Organism: Vagococcus penaei. Proteins placed by automatic annotation (unreviewed entries).

Sub-pathway: (R,R)-butane-2,3-diol from pyruvate
Step 2 of 3: acetolactate decarboxylase (EC 4.1.1.5). Genes: BW732_09270 (A0A1Q2D7N1)
  (2S)-2-acetolactate + H(+) = (R)-acetoin + CO2 [RHEA:21580]

Pathway: (R,R)-butane-2,3-diol biosynthesis (polyol metabolism) in Vagococcus penaei.
